Flagellar assembly - Candidatus Rhabdochlamydia oedothoracis
KEGG pathway rhaw02040
Organism: Candidatus Rhabdochlamydia oedothoracis (Prokaryotes > Bacteria > Chlamydiota > Rhabdochlamydia)
Projected from a reference pathway through KEGG orthologs, so not all of it need apply to this organism.
Class: Cellular Processes > Cell motility

Genes:
- RHABOEDO_001583: Type III flagellar switch regulator (C-ring) FliN C-term [K02417]
- RHABOEDO_000102: RNA polymerase sigma factor SigA [K03086]
